Organism: Zea mays
Source: MapMan bin assignment (MapMan store resource 537)

Genes assigned to this bin (1):
- HDA108 (histone deacetylase 108)

MapMan bin: Chromatin organisation > post-translational histone modification > histone acetylation > HD1-type histone deacetylase family > class-I histone deacetylase activities > HHP1-HDA6 histone deacetylation complex > deacetylase component (HDA6)
Identifier: 12.3.2.3.1.3.2
Parent bin: Chromatin organisation > post-translational histone modification > histone acetylation > HD1-type histone deacetylase family > class-I histone deacetylase activities > HHP1-HDA6 histone deacetylation complex
